EMBL GEMs Robiginitomaculum antarcticum DSM 21748: genome-scale metabolic model of Robiginitomaculum antarcticum DSM 21748
Built automatically with CarveMe from the RefSeq genome (Machado et al. 2018, PMID 30192979).

The model has 1422 reactions, 1062 metabolites and 578 genes. Metabolites by compartment: cytosol 763, periplasm 157, extracellular space 142.
The model file names no subsystems; reactions are grouped by the subsystem or pathway that their identifiers have in BiGG, VMH, KEGG or MetaCyc, so a group may be only a fragment of its pathway.

Subsystems (reactions, genes):
- Exchange and demand reactions: 144, 0
- Glycerophospholipid metabolism: 142, 12
- Cell Envelope Biosynthesis: 124, 42
- Cofactor and Prosthetic Group Biosynthesis: 112, 95
- Transport, Inner Membrane: 97, 21
- Nucleotide Salvage Pathway: 64, 40
- Transport, Outer Membrane Porin: 58, 4
- Transport: 52, 26
- Membrane Lipid Metabolism: 48, 25
- Alternate Carbon Metabolism: 43, 36
- Arginine and proline metabolism: 29, 23
- Transport, extracellular: 28, 16
- Inorganic Ion Transport and Metabolism: 27, 16
- Murein Recycling: 26, 18
- Purine and Pyrimidine Biosynthesis: 21, 19
- Tyrosine, Tryptophan, and Phenylalanine Metabolism: 20, 21
- Valine, leucine, and isoleucine metabolism: 18, 14
- Glycolysis / Gluconeogenesis: 16, 17
- Histidine metabolism: 15, 14
- Oxidative Phosphorylation: 15, 18
- PHAs Metabolism: 14, 2
- Folate Metabolism: 13, 8
- Pentose phosphate pathway: 13, 11
- Cysteine Metabolism: 12, 17
- Reactions with no subsystem: 12, 9
- Threonine and Lysine Metabolism: 12, 15
- Murein Biosynthesis: 12, 8
- Citric Acid Cycle: 11, 11
- Lipopolysaccharide Biosynthesis / Recycling: 11, 9
- Methionine Metabolism: 10, 8
- Glycine and Serine Metabolism: 10, 11
- Transport, Outer Membrane: 9, 5
- Pyruvate metabolism: 9, 7
- Amino acids and related molecules: 9, 6
- Lysine metabolism: 8, 6
- Alanine and Aspartate Metabolism: 7, 8
- Tyrosine metabolism: 6, 3
- Vitamins and Cofactor Biosynthesis: 6, 4
- Xylan Metabolism: 6, 2
- Anaplerotic Reactions: 6, 8
- Aromatic Compounds Degradation, B Ketoadipate pathway: 5, 1
- Amino Acid Metabolism: 5, 3
- Nitrogen metabolism: 5, 5
- 4 hydroxyphenylacetate catabolism: 5, 2
- Carbohydrates and related molecules: 5, 1
- Lipids: 4, 1
- Methylglyoxal Metabolism: 4, 5
- Central Metabolism: 4, 5
- Glutamate metabolism: 4, 6
- Glycine, serine, alanine, and threonine metabolism: 4, 3
- NAD Metabolism: 4, 2
- Fatty Acid Degradation: 3, 3
- Butanoate metabolism: 3, 3
- Polyprenyl Metabolism: 3, 2
- Fatty acid activation: 3, 2
- Fatty Acid Metabolism: 3, 0
- Glycine, serine and threonine metabolism: 3, 3
- Nucleotide Metabolism: 2, 2
- Nucleotides: 2, 3
- TCA cycle: 2, 3
- Redox Metabolism: 2, 2
- Purine metabolism: 2, 0
- Alternate Carbon and Nitrogen source, Amines and Polyamines Metabolism: 2, 1
- Aromatic Compound degradation: 2, 0
- Aromatic Compounds Degradation, Toluene Pathway: 2, 1
- Folate biosynthesis: 2, 1
- Riboflavin metabolism: 2, 2
- Galactose metabolism: 2, 0
- Glucan Metabolism: 2, 2
- Pyrimidine metabolism: 2, 1
- Laminarine Metabolism: 2, 2
- Biomass and maintenance functions: 2, 2
- Respiration: 2, 2
- Coenzymes and prosthetic groups: 1, 1
- Purine metabolism (De novo): 1, 2
- Glycerolipid metabolism: 1, 1
- Starch and sucrose metabolism: 1, 1
- Cellulose Metabolism: 1, 0
- Other Amino Acid Metabolism: 1, 2
- Tetrahydrobiopterin: 1, 0
- Photosynthesis: 1, 0
- One carbon pool by folate: 1, 0
- Putative Transporters: 1, 1
- Channel-type facilitator: 1, 3
- Anaplerotic Pathway: 1, 0
- Inositol phosphate metabolism: 1, 0
- 1 2 Propanediol Catabolism: 1, 1
- Inositol Metabolism: 1, 1
- Other: 1, 0
- Homogentisate Pathway: 1, 1
- Propanoate metabolism: 1, 1
- Nucleotides and nucleic acids: 1, 3
- Vitamin B6 metabolism: 1, 1
- Glyoxylate and dicarboxylate metabolism: 1, 0
- Oxidoreduction of electron transfer metabolites: 1, 0
- Energy Metabolism: 1, 1
- FUM transport: 1, 0
- Sulfur metabolism: 1, 0
- Cofactor and Prosthetic Group Metabolism: 1, 3
- Tryptophan metabolism: 1, 1
- Aminosugar metabolism: 1, 2

Biomass reaction Biomass reaction: 0.000215957 10-Formyltetrahydrofolate + 0.497466 L-Alanine + 0.000215957 S-Adenosyl-L-methionine + 0.286451 L-Arginine + 0.233442 L-Asparagine + 0.233442 L-Aspartate + 52.4155 ATP + 0.00504062 Calcium + 0.00504062 Chloride + 0.000557809 Coenzyme A + 9.68419e-05 Co2+ + 0.129292 CTP + 0.000686609 Cu2+ + 0.0886878 L-Cysteine + 0.0253397 DATP + 0.0261638 DCTP + 0.0261638 DGTP + 0.0253397 DTTP + 0.000215957 Flavin adenine dinucleotide oxidized + 0.00650293 Fe2+ + 0.00756142 Fe3+ + 0.254849 L-Glutamine + 0.254849 L-Glutamate + 0.59329 Glycine + 0.208303 GTP + 47.0666 H2O + 0.0917461 L-Histidine + 0.281354 L-Isoleucine + 0.189029 Potassium + 0.436303 L-Leucine + 0.332324 L-Lysine + 0.148832 L-Methionine + 0.00840103 Magnesium + 0.000215957 5,10-Methylenetetrahydrofolate + 0.000669178 Mn2+ + 9.68419e-05 Menaquinol 8 + 0.00177318 Nicotinamide adenine dinucleotide + 0.000432883 Nicotinamide adenine dinucleotide phosphate + 0.179414 L-Phenylalanine + 0.214074 L-Proline + 0.000215957 Pyridoxal 5'-phosphate + 0.000215957 Riboflavin + 0.208977 L-Serine + 0.004201 Sulfate + 0.000215957 5,6,7,8-Tetrahydrofolate + 0.000215957 Thiamine diphosphate + 0.245675 L-Threonine + 0.0550478 L-Tryptophan + 0.133541 L-Tyrosine + 0.0968419 Undecaprenyl-diphospho-N-acetylmuramoyl-(N-acetylglucosamine)-L-ala-D-glu-meso-2,6-diaminopimeloyl-D-ala-D-ala + 0.139553 UTP + 0.409798 L-Valine + 0.000330231 Zinc => 52.2462 ADP + 52.2462 H+ + 52.242 Phosphate + 0.749462 Diphosphate